EMBL GEMs Meiothermus ruber DSM 1279: Nucleotide Salvage Pathway
Organism: Meiothermus ruber DSM 1279
94 reactions and 59 genes.
The model file names no subsystems; reactions are grouped by the subsystem or pathway that their identifiers have in BiGG, VMH, KEGG or MetaCyc, so a group may be only a fragment of its pathway.

- AMP + ATP <-> 2 ADP in the cytosol. Adenylate kinase (EC 2.7.4.3), encoded by WP_013014846.1.
- AMP + GTP <-> ADP + GDP in the cytosol. Adentylate kinase (GTP) (EC 2.7.4.4), encoded by WP_013014846.1.
- ATP -> CAMP + Diphosphate in the cytosol. Adenylate cyclase (EC 4.6.1.1), encoded by WP_013013945.1.
- CAMP + H2O -> AMP + H+ in the cytosol. 3',5'-cyclic-nucleotide phosphodiesterase (EC 3.1.4.53), encoded by WP_013014428.1.
- 2 ATP + H+ -> P1,P4-Bis(5'-adenosyl) tetraphosphate + Diphosphate in the cytosol. Ap4A synthetase (EC 2.7.7), encoded by WP_013013755.1.
- P1,P4-Bis(5'-adenosyl) tetraphosphate + H2O -> 2 ADP + 2 H+ in the cytosol. Ap4A hydrolase (EC 3.6.1.41), encoded by WP_013012352.1.
- ATP + H+ + H2O -> ITP + Ammonium in the cytosol. ATP amine hydrolysis (spontaneous) (EC 3.5.4.18), spontaneous (no gene).
- AMP + ITP <-> ADP + IDP in the cytosol. Adentylate kinase (ITP), encoded by WP_013014846.1.
- H2O + ITP -> H+ + IDP + Phosphate in the cytosol. Nucleoside-triphosphatase (ITP) (EC 3.6.1.5), encoded by WP_013014968.1.
- H2O + ITP -> H+ + IMP + Diphosphate in the cytosol. Nucleoside triphosphate pyrophosphorylase (itp) (EC 3.6.1.8), encoded by WP_013013388.1 or WP_013014875.1.
- ATP + CMP <-> ADP + CDP in the cytosol. Cytidylate kinase (CMP) (EC 2.7.4.25), encoded by WP_013012774.1 or WP_013014044.1.
- ATP + CDP <-> ADP + CTP in the cytosol. Nucleoside-diphosphate kinase (ATP:CDP) (EC 2.7.4.6), encoded by WP_013015228.1.
- CTP + H2O -> CMP + H+ + Diphosphate in the cytosol. Nucleoside triphosphate pyrophosphorylase (ctp) (EC 3.6.1.8), encoded by WP_013013872.1 or WP_013014875.1.
- CDP + H+ + Phosphoenolpyruvate -> CTP + Pyruvate in the cytosol. Pyruvate kinase(4) (EC 2.7.1.40), encoded by WP_013012305.1.
- CDP + Reduced thioredoxin -> DCDP + H2O + Oxidized thioredoxin in the cytosol. Ribonucleoside-diphosphate reductase (CDP) (EC 1.17.4.1), encoded by WP_013014318.1 or WP_013014343.1 or WP_015586449.1.
- ATP + DCMP <-> ADP + DCDP in the cytosol. Cytidylate kinase (dCMP) (EC 2.7.4.25), encoded by WP_013012774.1 or WP_013014044.1.
- ATP + DCDP <-> ADP + DCTP in the cytosol. Nucleoside-diphosphate kinase (ATP:dCDP) (EC 2.7.4.6), encoded by WP_013015228.1.
- DCTP + H+ + H2O -> DUTP + Ammonium in the cytosol. DCTP deaminase (EC 3.5.4.13), encoded by WP_013015077.1.
- DUTP + H2O -> DUMP + H+ + Diphosphate in the cytosol. DUTP diphosphatase (EC 3.6.1.23), encoded by WP_013014559.1.
- DUMP + H2O -> Deoxyuridine + Phosphate in the cytosol. 5'-nucleotidase (dUMP) (EC 3.1.3.89), encoded by WP_013014061.1 or WP_013014893.1.
- ATP + Deoxyuridine -> ADP + DUMP + H+ in the cytosol. Deoxyuridine kinase (ATP:Deoxyuridine) (EC 2.7.1.21), encoded by WP_013013634.1.
- DUMP + 5,10-Methylenetetrahydrofolate -> 7,8-Dihydrofolate + DTMP in the cytosol. Thymidylate synthase (EC 2.1.1.45), encoded by WP_013013046.1 or WP_013014110.1.
- ATP + DTMP <-> ADP + DTDP in the cytosol. DTMP kinase (EC 2.7.4.9), encoded by WP_013014750.1.
- ATP + DTDP <-> ADP + DTTP in the cytosol. Nucleoside-diphosphate kinase (ATP:dTDP) (EC 2.7.4.6), encoded by WP_013015228.1.
- DTTP + H2O -> DTMP + H+ + Diphosphate in the cytosol. Nucleoside triphosphate pyrophosphorylase (dttp) (EC 3.6.1.19), encoded by WP_013014559.1 or WP_013014875.1.
- DTMP + H2O -> Phosphate + Thymidine in the cytosol. 5'-nucleotidase (dTMP) (EC 3.1.3.89), encoded by WP_013014061.1 or WP_013014893.1.
- ATP + Thymidine -> ADP + DTMP + H+ in the cytosol. Thymidine kinase (ATP:thymidine) (EC 2.7.1.21), encoded by WP_013013634.1.
- ATP + DUMP <-> ADP + DUDP in the cytosol. Uridylate kinase (dUMP) (EC 2.7.4.9), encoded by WP_013012774.1 or WP_013014044.1 or WP_013014750.1.
- ATP + DUDP <-> ADP + DUTP in the cytosol. Nucleoside-diphosphate kinase (ATP:dUDP) (EC 2.7.4.6), encoded by WP_013015228.1.
- Deoxyuridine + Phosphate <-> 2-Deoxy-D-ribose 1-phosphate + Uracil in the cytosol. Deoxyuridine phosphorylase (EC 2.4.2.4), encoded by WP_013013966.1 or WP_013015191.1.
- Deoxyadenosine + Phosphate <-> 2-Deoxy-D-ribose 1-phosphate + Adenine in the cytosol. Purine-nucleoside phosphorylase (Deoxyadenosine) (EC 2.4.2.1), encoded by WP_013013966.1 or WP_013015191.1.
- Deoxyguanosine + Phosphate <-> 2-Deoxy-D-ribose 1-phosphate + Guanine in the cytosol. Purine-nucleoside phosphorylase (Deoxyguanosine) (EC 2.4.2.4), encoded by WP_013013966.1 or WP_013015191.1.
- Deoxyinosine + Phosphate <-> 2-Deoxy-D-ribose 1-phosphate + Hypoxanthine in the cytosol. Purine-nucleoside phosphorylase (Deoxyinosine) (EC 2.4.2.4), encoded by WP_013013966.1 or WP_013015191.1.
- H2O + Hypoxanthine + NAD+ -> H+ + NADH + Xanthine in the cytosol. Hypoxanthine dehydrogenase (EC 1.17.1.4), encoded by WP_013013662.1 or WP_013013792.1 or (WP_013013717.1 and WP_013013718.1).
- Phosphate + Xanthosine <-> Alpha-D-Ribose 1-phosphate + Xanthine in the cytosol. Purine-nucleoside phosphorylase (Xanthosine) (EC 2.4.2.1), encoded by WP_013013966.1 or WP_013015191.1.
- Adenosine + Phosphate <-> Adenine + Alpha-D-Ribose 1-phosphate in the cytosol. Purine-nucleoside phosphorylase (Adenosine) (EC 2.4.2.1), encoded by WP_013013966.1 or WP_013015191.1.
- Adenine + H+ + H2O -> Hypoxanthine + Ammonium in the cytosol. Adenine deaminase (EC 3.5.4.2), encoded by WP_013013725.1.
- Hypoxanthine + 5-Phospho-alpha-D-ribose 1-diphosphate -> IMP + Diphosphate in the cytosol. Hypoxanthine phosphoribosyltransferase (Hypoxanthine) (EC 2.4.2.8), encoded by WP_013013261.1 or WP_013014998.1.
- Inosine + Phosphate <-> Hypoxanthine + Alpha-D-Ribose 1-phosphate in the cytosol. Purine-nucleoside phosphorylase (Inosine) (EC 2.4.2.15), encoded by WP_013013966.1 or WP_013015191.1.
- Guanosine + Phosphate <-> Guanine + Alpha-D-Ribose 1-phosphate in the cytosol. Purine-nucleoside phosphorylase (Guanosine) (EC 2.4.2.15), encoded by WP_013013966.1 or WP_013015191.1.
- Guanine + H+ + H2O -> Ammonium + Xanthine in the cytosol. Guanine deaminase (EC 3.5.4.3), encoded by WP_013013726.1.
- H2O + NAD+ + Xanthine -> H+ + NADH + Urate in the cytosol. Xanthine dehydrogenase (EC 1.17.1.4), encoded by WP_013013662.1 or WP_013013792.1 or (WP_013013717.1 and WP_013013718.1).
- 5-Phospho-alpha-D-ribose 1-diphosphate + Xanthine -> Diphosphate + Xanthosine 5'-phosphate in the cytosol. Xanthine phosphoribosyltransferase (EC 2.4.2.8), encoded by WP_013013261.1.
- H2O + Xanthosine 5'-phosphate -> Phosphate + Xanthosine in the cytosol. 5'-nucleotidase (XMP) (EC 3.1.3.5), encoded by WP_013014893.1.
- Guanine + 5-Phospho-alpha-D-ribose 1-diphosphate -> GMP + Diphosphate in the cytosol. Guanine phosphoribosyltransferase (EC 2.4.2.8), encoded by WP_013012981.1 or WP_013013261.1 or WP_013014998.1 or WP_036196878.1.
- ATP + GMP <-> ADP + GDP in the cytosol. Guanylate kinase (GMP:ATP) (EC 2.7.4.8), encoded by WP_013014345.1.
- GMP + H2O -> Guanosine + Phosphate in the cytosol. 5'-nucleotidase (GMP) (EC 3.1.3.5), encoded by WP_013014893.1.
- Phosphate + Uridine <-> Alpha-D-Ribose 1-phosphate + Uracil in the cytosol. Pyrimidine-nucleoside phosphorylase (uracil) (EC 2.4.2.3), encoded by WP_013014447.1.
- 5-Phospho-alpha-D-ribose 1-diphosphate + Uracil -> Diphosphate + UMP in the cytosol. Uracil phosphoribosyltransferase (EC 2.4.2.9), encoded by WP_013013042.1 or WP_013014643.1.
- H2O + UMP -> Phosphate + Uridine in the cytosol. 5'-nucleotidase (UMP) (EC 3.1.3.5), encoded by WP_013014061.1 or WP_013014893.1.
- ATP + Uridine -> ADP + H+ + UMP in the cytosol. Uridine kinase  ATPUridine (EC 2.7.1.48), encoded by WP_013014613.1.
- ATP + UMP <-> ADP + UDP in the cytosol. UMP kinase (EC 2.7.4.4), encoded by WP_013012774.1 or WP_013014044.1.
- GTP + Uridine -> GDP + H+ + UMP in the cytosol. Uridine kinase (GTP:Uridine) (EC 2.7.1.48), encoded by WP_013014613.1.
- Adenine + 5-Phospho-alpha-D-ribose 1-diphosphate -> AMP + Diphosphate in the cytosol. Adenine phosphoribosyltransferase (EC 2.4.2.8), encoded by WP_013012981.1 or WP_036196878.1.
- DCTP + H2O -> DCMP + H+ + Diphosphate in the cytosol. Nucleoside triphosphate pyrophosphorylase (dctp) (EC 3.6.1.65), encoded by WP_013013872.1 or WP_013014559.1 or WP_013014875.1.
- DCMP + H2O -> Deoxycytidine + Phosphate in the cytosol. 5'-nucleotidase (dCMP) (EC 3.1.3.89), encoded by WP_013014893.1.
- Deoxycytidine + H+ + H2O -> Deoxyuridine + Ammonium in the cytosol. Deoxycytidine deaminase (EC 3.5.4.5), encoded by WP_013014091.1.
- CDP + Glutaredoxin (reduced) -> DCDP + Glutaredoxin (oxidized) + H2O in the cytosol. Ribonucleoside-diphosphate reductase (CDP) (glutaredoxin), no gene assigned.
- 2 GTP -> 2 Diphosphate + Cyclic diguanosine monophosphate in the cytosol. Diguanylate cyclase, encoded by WP_013013349.1 or WP_013013821.1 or WP_013014420.1 or WP_013014428.1 or WP_013014429.1 or WP_013014493.1 or WP_013014718.1 or WP_013014814.1 or WP_013015275.1 or WP_081439943.1 or WP_081439946.1 or WP_081439960.1.
- GTP + 2 H2O -> GMP + 2 H+ + 2 Phosphate in the cytosol. GTP diphosphohydrolase (EC 3.6.1.5), encoded by WP_013012452.1.
- GTP + H+ + H2O -> Ammonium + XTP in the cytosol. GTP amine hydrolysis (spontaneous), spontaneous (no gene).
- H2O + XTP -> H+ + Diphosphate + Xanthosine 5'-phosphate in the cytosol. Nucleoside triphosphate pyrophosphorylase (xtp) (EC 3.6.1.66), encoded by WP_013013388.1.
- H2O + Inosine -> Hypoxanthine + D-Ribose in the cytosol. Inosine hydrolase (EC 3.2.2.8), no gene assigned.
- H2O + 5-Phosphoguanylyl(3->5)guanosine -> 2 GMP + H+ in the cytosol. Linear diguanylate phosphodiesterase, no gene assigned.
- ATP + GDP <-> ADP + GTP in the cytosol. Nucleoside-diphosphate kinase (ATP:GDP) (EC 2.7.4.6), encoded by WP_013015228.1.
- ATP + UDP <-> ADP + UTP in the cytosol. Nucleoside-diphosphate kinase (ATP:UDP) (EC 2.7.4.6), encoded by WP_013015228.1.
- H2O + UTP -> H+ + Diphosphate + UMP in the cytosol. Nucleoside triphosphate pyrophosphorylase (utp) (EC 3.6.1.8), encoded by WP_013014875.1.
- ATP + H+ + Nicotinate D-ribonucleotide <-> Deamino-NAD+ + Diphosphate in the cytosol. Nicotinate-nucleotide adenylyltransferase (EC 2.7.7.18), encoded by WP_013015089.1.
- CMP + H2O -> Cytidine + Phosphate in the cytosol. 5'-nucleotidase (CMP) (EC 3.1.3.91), encoded by WP_013014893.1.
- Cytidine + H+ + H2O -> Ammonium + Uridine in the cytosol. Cytidine deaminase (EC 3.5.4.5), encoded by WP_013014091.1.
- ATP + Cytidine -> ADP + CMP + H+ in the cytosol. ATP:cytidine 5'-phosphotransferase (EC 2.7.1.48), encoded by WP_013014613.1.
- Cytidine + GTP -> CMP + GDP + H+ in the cytosol. Cytidine kinase (GTP) (EC 2.7.1.48), encoded by WP_013014613.1.
- AMP + H2O -> Adenosine + Phosphate in the cytosol. 5'-nucleotidase (AMP) (EC 3.1.3.5), encoded by WP_013014893.1.
- Adenosine + ATP -> ADP + AMP + H+ in the cytosol. Adenosine kinase (EC 2.7.1.74), encoded by WP_013014832.1 or WP_013014846.1.
- GTP + H2O -> GMP + H+ + Diphosphate in the cytosol. Nucleoside triphosphate pyrophosphorylase (gtp) (EC 3.6.1.8), encoded by WP_013012365.1 or WP_013014875.1.
- ATP + H2O -> AMP + H+ + Diphosphate in the cytosol. Nucleoside triphosphate pyrophosphorylase (atp) (EC 3.6.1.8), encoded by WP_013014875.1.
- H+ + Phosphoenolpyruvate + UDP -> Pyruvate + UTP in the cytosol. Pyruvate kinase(2) (EC 2.7.1.40), encoded by WP_013012305.1.
- GDP + H+ + Phosphoenolpyruvate -> GTP + Pyruvate in the cytosol. Pyruvate kinase(3) (EC 2.7.1.40), encoded by WP_013012305.1.
- ADP + Reduced thioredoxin -> DADP + H2O + Oxidized thioredoxin in the cytosol. Ribonucleoside-diphosphate reductase (ADP) (EC 1.17.4.1), encoded by WP_013014318.1 or WP_013014343.1 or WP_015586449.1.
- ATP + DAMP <-> ADP + DADP in the cytosol. Deoxyadenylate kinase (EC 2.7.4.3), encoded by WP_013012921.1 or WP_013014846.1.
- ATP + DADP <-> ADP + DATP in the cytosol. Nucleoside-diphosphate kinase (ATP:dADP) (EC 2.7.4.6), encoded by WP_013015228.1.
- DATP + H+ + H2O -> DITP + Ammonium in the cytosol. DATP amine hydrolysis (spontaneous), spontaneous (no gene).
- DITP + H2O -> DIDP + H+ + Phosphate in the cytosol. Nucleoside-triphosphatase (dITP), encoded by WP_013014968.1.
- DITP + H2O -> DIMP + H+ + Diphosphate in the cytosol. Nucleoside triphosphate pyrophosphorylase (ditp) (EC 3.6.1.66), encoded by WP_013013388.1 or WP_013014875.1.
- DIMP + H2O -> Deoxyinosine + Phosphate in the cytosol. 5'-nucleotidase (dIMP), no gene assigned.
- DATP + H2O -> DAMP + H+ + Diphosphate in the cytosol. Nucleoside triphosphate pyrophosphorylase (datp) (EC 3.6.1.19), encoded by WP_013014875.1.
- DAMP + H2O -> Deoxyadenosine + Phosphate in the cytosol. 5'-nucleotidase (dAMP) (EC 3.1.3.89), encoded by WP_013014893.1.
- GDP + Reduced thioredoxin -> DGDP + H2O + Oxidized thioredoxin in the cytosol. Ribonucleoside-diphosphate reductase (GDP) (EC 1.17.4.1), encoded by WP_013014318.1 or WP_013014343.1 or WP_015586449.1.
- ATP + DGMP <-> ADP + DGDP in the cytosol. Deoxyguanylate kinase (dGMP:ATP) (EC 2.7.4.8), encoded by WP_013014345.1.
- ATP + DGDP <-> ADP + DGTP in the cytosol. Nucleoside-diphosphate kinase (ATP:dGDP) (EC 2.7.4.6), encoded by WP_013015228.1.
- DGTP + H2O -> DGMP + H+ + Diphosphate in the cytosol. Nucleoside triphosphate pyrophosphorylase (dgtp) (EC 3.6.1.19), encoded by WP_013012365.1 or WP_013014875.1.
- DGMP + H2O -> Deoxyguanosine + Phosphate in the cytosol. 5'-nucleotidase (dGMP) (EC 3.1.3.89), encoded by WP_013014893.1.
- DGTP + H2O -> Deoxyguanosine + Inorganic triphosphate in the cytosol. Nucleoside triphosphate tripolyhydrolase (EC 3.1.5.1), encoded by WP_013013156.1.
- Reduced thioredoxin + UDP -> DUDP + H2O + Oxidized thioredoxin in the cytosol. Ribonucleoside-diphosphate reductase (UDP) (EC 1.17.4.1), encoded by WP_013014318.1 or WP_013014343.1 or WP_015586449.1.

Genes: WP_013013725.1, WP_013014846.1, WP_013013945.1, WP_013014832.1, WP_013012981.1, WP_036196878.1, WP_013012352.1, WP_013013755.1, WP_013014091.1, WP_013014613.1, WP_013012774.1, WP_013014044.1, WP_013012921.1, WP_013015077.1, WP_013014345.1, WP_013013349.1, WP_013013821.1, WP_013014420.1, WP_013014428.1, WP_013014429.1, WP_013014493.1, WP_013014718.1, WP_013014814.1, WP_013015275.1, WP_081439943.1, WP_081439946.1, WP_081439960.1, WP_013014750.1, WP_013013634.1, WP_013013966.1, WP_013015191.1, WP_013014559.1, WP_013012452.1, WP_013013726.1, WP_013013261.1, WP_013014998.1, WP_013013662.1, WP_013013792.1, WP_013013717.1, WP_013013718.1, WP_013015228.1, WP_013015089.1, WP_013014061.1, WP_013014893.1, WP_013014968.1, WP_013012365.1, WP_013014875.1, WP_013013388.1, WP_013013872.1, WP_013013156.1, WP_013012305.1, WP_013014447.1, WP_013014318.1, WP_013014343.1, WP_015586449.1, WP_013013046.1, WP_013014110.1, WP_013013042.1, WP_013014643.1